Flavonoid biosynthesis

Organism: Lupinus angustifolius
Source: Plant Reactome R-LAN-1119531; GO: flavonoid biosynthetic process (GO:0009813)

Inferred computationally, by protein orthology, from the curated rice pathway; names of forms and residue numbers follow that pathway's proteins.

Part of: Secondary metabolism

Steps (the source gives no order):

(1) Naringenin-chalcone synthase
4-coumaroyl-CoA + coumaroyl-CoA + 3 Mal-CoA -> apigenin + 3 CO2 + 4 CoA-SH
Compartment: cytosol
Catalyst: LOC109335721, naringenin-chalcone synthase activity (EC 2.3.1.74)
Where:
  Mal-CoA = malonyl-CoA(5-)
  CoA-SH = coenzyme A(4-)

(2) Naringenin 3-dioxygenase
naringenin + O2 + 2OG -> CO2 + SUCCA + dihydrokaempferol
Compartment: cytosol
Catalyst: Homologues of naringenin,2-oxoglutarate 3-dioxygenase (LOC_OS04G56700.1), flavanone 3-dioxygenase activity (EC 1.14.11.9)
Where:
  naringenin = (S)-naringenin
  2OG = 2-oxoglutarate(2-)
  SUCCA = succinate(2-)
  Homologues of naringenin,2-oxoglutarate 3-dioxygenase (LOC_OS04G56700.1) = any of LOC109330585, LOC109332349, LOC109359463

(3) 4-coumaroyl-CoA+coumaroyl-CoA+malonyl-CoA+NADPH->isoliquiritigenin+coenzyme A+CO2+NADP++H2O
4-coumaroyl-CoA + coumaroyl-CoA + NADPH + 3 Mal-CoA + H+ -> isoliquiritigenin + 3 CO2 + NADP+ + H2O + 4 CoA-SH
Compartment: cytosol
Catalyst: LOC109335721, acyltransferase activity, transferring groups other than amino-acyl groups (EC 2.3.1)

Participating genes (4): LOC109330585, LOC109332349, LOC109335721, LOC109359463